EMBL GEMs Pseudomonas psychrotolerans PRS08 11306: Transport
Organism: Pseudomonas psychrotolerans PRS08 11306
85 reactions and 94 genes.
The model file names no subsystems; reactions are grouped by the subsystem or pathway that their identifiers have in BiGG, VMH, KEGG or MetaCyc, so a group may be only a fragment of its pathway.

1. 2 Phosphoglycolate transport inout via proton symport
   H+ [extracellular space] + 2-Phosphoglycolate [extracellular space] ⇌ 2-Phosphoglycolate [cytosol] + H+ [cytosol]

2. Adenosine transport in via proton symport
   Adenosine [extracellular space] + H+ [extracellular space] → Adenosine [cytosol] + H+ [cytosol]
   Genes: WP_074529165.1 or WP_081375593.1

3. L-arabinose transport via ABC system, EC 3.6.3.17
   ATP [cytosol] + H2O [cytosol] + L-Arabinose [extracellular space] → ADP [cytosol] + L-Arabinose [cytosol] + H+ [cytosol] + Phosphate [cytosol]
   Genes: WP_074528681.1 or (WP_058764509.1 and WP_058764512.1 and WP_058764513.1)

4. L-arabinose transport via proton symport
   L-Arabinose [extracellular space] + H+ [extracellular space] ⇌ L-Arabinose [cytosol] + H+ [cytosol]
   Genes: WP_058761609.1

5. L aspartate reversible transport via proton symport
   L-Aspartate [extracellular space] + H+ [extracellular space] ⇌ L-Aspartate [cytosol] + H+ [cytosol]
   Genes: WP_074528886.1

6. R R  butanediol transport
   R R 2 3 Butanediol [cytosol] ⇌ R R 2 3 Butanediol [extracellular space]

7. Cadminum transport out via antiport
   Cadmium [cytosol] + H+ [extracellular space] + Potassium [extracellular space] → H+ [cytosol] + Potassium [cytosol] + Cadmium [extracellular space]

8. Citrate transport in via Mg complex
   Citrate [extracellular space] + H+ [extracellular space] + Magnesium [extracellular space] → Citrate [cytosol] + H+ [cytosol] + Magnesium [cytosol]
   Genes: WP_058762632.1

9. Citrate transport in via Mn complex
   Citrate [extracellular space] + H+ [extracellular space] + Mn2+ [extracellular space] → Citrate [cytosol] + H+ [cytosol] + Mn2+ [cytosol]
   Genes: WP_058762632.1

10. Citrate transport in via Ni complex
   Citrate [extracellular space] + H+ [extracellular space] + Nickel [extracellular space] → Citrate [cytosol] + H+ [cytosol] + Nickel [cytosol]
   Genes: WP_058762632.1

11. Citrate transport in via Co complex
   Citrate [extracellular space] + Co2+ [extracellular space] + H+ [extracellular space] → Citrate [cytosol] + Co2+ [cytosol] + H+ [cytosol]
   Genes: WP_058762632.1

12. Citrate transport in via Zn complex
   Citrate [extracellular space] + H+ [extracellular space] + Zinc [extracellular space] → Citrate [cytosol] + H+ [cytosol] + Zinc [cytosol]
   Genes: WP_058762632.1

13. Cytosine transport in via proton symport
   Cytosine [extracellular space] + H+ [extracellular space] → Cytosine [cytosol] + H+ [cytosol]
   Genes: WP_074528489.1 or WP_081375593.1

14. Cytidine transport in via proton symport
   Cytidine [extracellular space] + H+ [extracellular space] → Cytidine [cytosol] + H+ [cytosol]
   Genes: WP_074529165.1

15. D-alanine transport via proton symport
   D-Alanine [extracellular space] + H+ [extracellular space] ⇌ D-Alanine [cytosol] + H+ [cytosol]
   Genes: WP_058762273.1 or WP_074529345.1

16. Dextrin transport in via proton symport
   H+ [extracellular space] + Dextrin [extracellular space] → H+ [cytosol] + Dextrin [cytosol]

17. Dihydroxyacetone transport via facilitated diffusion
   Dihydroxyacetone [extracellular space] ⇌ Dihydroxyacetone [cytosol]

18. D-serine transport via proton symport
   H+ [extracellular space] + D-Serine [extracellular space] ⇌ H+ [cytosol] + D-Serine [cytosol]
   Genes: WP_074529345.1

19. Ethanolamine transport inout via proton symport
   Ethanolamine [extracellular space] + H+ [extracellular space] → Ethanolamine [cytosol] + H+ [cytosol]
   Genes: WP_058768975.1

20. Ferric iron uptake, plasma membrane
   Fe3+ [extracellular space] → Fe3+ [cytosol]
   Genes: WP_058765461.1 and WP_058778175.1 and WP_074527872.1

21. Formate transport in via proton symport
   Formate [extracellular space] + H+ [extracellular space] → Formate [cytosol] + H+ [cytosol]
   Genes: WP_058779163.1

22. D-fructose transport via PEP:Pyr PTS
   Phosphoenolpyruvate [cytosol] + D-Fructose [extracellular space] → D-Fructose 1-phosphate [cytosol] + Pyruvate [cytosol]
   Genes: WP_058761955.1 or (WP_074528461.1 and WP_074528462.1)

23. Fumarate reversible transport via symport
   Fumarate [extracellular space] + H+ [extracellular space] ⇌ Fumarate [cytosol] + H+ [cytosol]
   Genes: WP_074527958.1

24. D-galactose transport via ABC system, EC 3.6.3.17
   ATP [cytosol] + H2O [cytosol] + D-Galactose [extracellular space] → ADP [cytosol] + D-Galactose [cytosol] + H+ [cytosol] + Phosphate [cytosol]
   Genes: WP_058772660.1 and WP_058778361.1 and WP_074529852.1

25. D-galactonate transport via proton symport, reversible
   D-Galactonate [extracellular space] + H+ [extracellular space] ⇌ D-Galactonate [cytosol] + H+ [cytosol]
   Genes: WP_074527723.1 or WP_074528892.1

26. Galactarate transport in via proton symport
   H+ [extracellular space] + D Galactarate [extracellular space] → H+ [cytosol] + D Galactarate [cytosol]
   Genes: WP_058772917.1

27. D galactose transport in via proton symport
   D-Galactose [extracellular space] + H+ [extracellular space] → D-Galactose [cytosol] + H+ [cytosol]
   Genes: WP_058761546.1 or WP_058761609.1 or WP_058766588.1

28. D-galacturonate transport via proton symport, reversible
   D-Galacturonate [extracellular space] + H+ [extracellular space] ⇌ D-Galacturonate [cytosol] + H+ [cytosol]
   Genes: WP_058767348.1

29. D-glucose transport via ABC system, EC 3.6.3.17
   ATP [cytosol] + H2O [cytosol] + D-Glucose [extracellular space] → ADP [cytosol] + D-Glucose [cytosol] + H+ [cytosol] + Phosphate [cytosol]
   Genes: WP_058774199.1 and WP_058782112.1 and WP_074528301.1

30. D-gluconate transport via proton symport, reversible
   D-Gluconate [extracellular space] + H+ [extracellular space] ⇌ D-Gluconate [cytosol] + H+ [cytosol]
   Genes: WP_074527725.1 or WP_074528385.1

31. D-glucuronate transport via proton symport, reversible
   D-Glucuronate [extracellular space] + H+ [extracellular space] ⇌ D-Glucuronate [cytosol] + H+ [cytosol]
   Genes: WP_058767348.1

32. L-glutamine transport via ABC system, EC 3.6.3.21
   ATP [cytosol] + H2O [cytosol] + L-Glutamine [extracellular space] → ADP [cytosol] + L-Glutamine [cytosol] + H+ [cytosol] + Phosphate [cytosol]
   Genes: WP_074527631.1 and WP_074527768.1 and WP_074529340.1

33. L glutamate transport via proton symport  reversible
   L-Glutamate [extracellular space] + H+ [extracellular space] ⇌ L-Glutamate [cytosol] + H+ [cytosol]
   Genes: WP_074528886.1

34. Na+/glutamate symport
   L-Glutamate [extracellular space] + Sodium [extracellular space] → L-Glutamate [cytosol] + Sodium [cytosol]
   Genes: WP_074528606.1

35. Glycine transport via ABC system
   ATP [cytosol] + H2O [cytosol] + Glycine [periplasm] → ADP [cytosol] + Glycine [cytosol] + H+ [cytosol] + Phosphate [cytosol]
   Genes: WP_058763308.1 and WP_058763311.1 and WP_058763313.1 and WP_058768178.1

36. Glycine betaine transport via ABC system
   ATP [cytosol] + H2O [cytosol] + Glycine betaine [extracellular space] → ADP [cytosol] + Glycine betaine [cytosol] + H+ [cytosol] + Phosphate [cytosol]
   Genes: WP_058761047.1 and WP_058765070.1 and WP_058777294.1

37. Glycine betaine transport via proton symport, reversible
   Glycine betaine [extracellular space] + H+ [extracellular space] ⇌ Glycine betaine [cytosol] + H+ [cytosol]
   Genes: WP_074529161.1

38. Sn-Glycerol 3-phosphate transport via ABC system, EC 3.6.3.20
   ATP [cytosol] + H2O [cytosol] + Glycerol 3-phosphate [extracellular space] → ADP [cytosol] + Glycerol 3-phosphate [cytosol] + H+ [cytosol] + Phosphate [cytosol]
   Genes: WP_058762105.1 and WP_058773914.1 and WP_058776834.1 and WP_074529430.1

39. Glycerol-3-phosphate : phosphate antiporter
   Phosphate [cytosol] + Glycerol 3-phosphate [extracellular space] → Glycerol 3-phosphate [cytosol] + Phosphate [extracellular space]
   Genes: WP_058777385.1

40. Hexadecanoate transport via proton symport
   H+ [periplasm] + Hexadecanoate (n-C16:0) [periplasm] → H+ [cytosol] + Hexadecanoate (n-C16:0) [cytosol]
   Genes: WP_074529110.1

41. Hexanesulfonate transport via ABC system
   ATP [cytosol] + H2O [cytosol] + Hexanesulfonate [extracellular space] → ADP [cytosol] + H+ [cytosol] + Phosphate [cytosol] + Hexanesulfonate [cytosol]

42. L-histidine transport via ABC system, EC 3.6.3.21
   ATP [cytosol] + H2O [cytosol] + L-Histidine [extracellular space] → ADP [cytosol] + H+ [cytosol] + L-Histidine [cytosol] + Phosphate [cytosol]
   Genes: WP_058764090.1 and WP_058764092.1 and WP_058764095.1 and WP_074528065.1

43. L histidine reversible transport via proton symport
   H+ [extracellular space] + L-Histidine [extracellular space] ⇌ H+ [cytosol] + L-Histidine [cytosol]
   Genes: WP_074527951.1 or WP_074528717.1

44. Ydroxyphenylacetate transport in via proton symporter
   H+ [extracellular space] + 4-Hydroxyphenylacetate [extracellular space] ⇌ H+ [cytosol] + 4-Hydroxyphenylacetate [cytosol]
   Genes: WP_058779084.1

45. Isocitrate transport in via Mg complex
   H+ [extracellular space] + Magnesium [extracellular space] + Isocitrate [extracellular space] → H+ [cytosol] + Isocitrate [cytosol] + Magnesium [cytosol]
   Genes: WP_058762632.1

46. L isoleucine reversible transport via proton symport
   H+ [extracellular space] + L-Isoleucine [extracellular space] ⇌ H+ [cytosol] + L-Isoleucine [cytosol]
   Genes: WP_058779221.1

47. Inosine transport in via proton symport
   H+ [extracellular space] + Inosine [extracellular space] → H+ [cytosol] + Inosine [cytosol]
   Genes: WP_081375593.1

48. Inositol transport in via proton symport
   H+ [extracellular space] + Myo-Inositol [extracellular space] ⇌ H+ [cytosol] + Myo-Inositol [cytosol]
   Genes: WP_058761609.1

49. L leucine reversible transport via proton symport
   H+ [extracellular space] + L-Leucine [extracellular space] ⇌ H+ [cytosol] + L-Leucine [cytosol]
   Genes: WP_058779221.1

50. L-leucine transport in via sodium symport
   L-Leucine [periplasm] + Sodium [periplasm] ⇌ L-Leucine [cytosol] + Sodium [cytosol]
   Genes: WP_058779221.1

51. L lysine transport out via proton antiport reversible
   L-Lysine [cytosol] + H+ [extracellular space] → H+ [cytosol] + L-Lysine [extracellular space]
   Genes: WP_058764341.1

52. L malate reversible transport via proton symport
   H+ [extracellular space] + L-Malate [extracellular space] ⇌ H+ [cytosol] + L-Malate [cytosol]
   Genes: WP_074527958.1

53. Maltose transport via ABC system, EC 3.6.3.19
   ATP [cytosol] + H2O [cytosol] + Maltose [extracellular space] → ADP [cytosol] + H+ [cytosol] + Maltose [cytosol] + Phosphate [cytosol]
   Genes: WP_058774199.1 and WP_058782112.1 and WP_074528301.1

54. MALTHPabc
   ATP [cytosol] + H2O [cytosol] + Maltoheptaose [extracellular space] → ADP [cytosol] + H+ [cytosol] + Maltoheptaose [cytosol] + Phosphate [cytosol]
   Genes: WP_058774199.1 and WP_058782112.1 and WP_074528301.1

55. L-methionine transport via ABC system
   ATP [cytosol] + H2O [cytosol] + L-Methionine [extracellular space] → ADP [cytosol] + H+ [cytosol] + L-Methionine [cytosol] + Phosphate [cytosol]
   Genes: WP_058760422.1 and WP_058772328.1 and WP_058772330.1

56. Magnesium transport in/out via permease (no H+)
   Magnesium [extracellular space] → Magnesium [cytosol]
   Genes: WP_058761602.1 or WP_074528505.1 or WP_074529602.1

57. Manganese transport in via proton symport
   H+ [extracellular space] + Mn2+ [extracellular space] → H+ [cytosol] + Mn2+ [cytosol]
   Genes: WP_099049416.1

58. Sodium proton antiporter (H:NA is 2)
   Sodium [cytosol] + 2 H+ [extracellular space] → 2 H+ [cytosol] + Sodium [extracellular space]
   Genes: WP_058788872.1 or WP_074528580.1

59. Nitrate transport in via proton symport
   H+ [extracellular space] + Nitrate [extracellular space] → H+ [cytosol] + Nitrate [cytosol]
   Genes: WP_058768951.1

60. Octadecanoate transport via proton symport
   H+ [periplasm] + Octadecanoate (n-C18:0) [periplasm] → H+ [cytosol] + Octadecanoate (n-C18:0) [cytosol]
   Genes: WP_058788496.1

61. Octadecenoate transport via proton symport
   H+ [periplasm] + Octadecenoate (n-C18:1) [periplasm] → H+ [cytosol] + Octadecenoate (n-C18:1) [cytosol]
   Genes: WP_058788496.1

62. L phenylalanine reversible transport via proton symport
   H+ [extracellular space] + L-Phenylalanine [extracellular space] ⇌ H+ [cytosol] + L-Phenylalanine [cytosol]
   Genes: WP_074528717.1

63. Phosphate transport via ABC system, EC 3.6.3.27
   ATP [cytosol] + H2O [cytosol] + Phosphate [extracellular space] → ADP [cytosol] + H+ [cytosol] + 2 Phosphate [cytosol]
   Genes: WP_058764839.1 and WP_058764841.1 and WP_058764843.1 and WP_074528555.1

64. Phosphate transport in/out via three Na+ symporter
   3 Sodium [extracellular space] + Phosphate [extracellular space] → 3 Sodium [cytosol] + Phosphate [cytosol]
   Genes: WP_058773841.1

65. L-proline transport via ABC system
   ATP [cytosol] + H2O [cytosol] + L-Proline [extracellular space] → ADP [cytosol] + H+ [cytosol] + Phosphate [cytosol] + L-Proline [cytosol]
   Genes: (WP_058761047.1 and WP_058765070.1 and WP_058777294.1) or (WP_058761047.1 and WP_058777294.1 and WP_074529684.1)

66. Raffinose transport in via proton symport
   H+ [extracellular space] + Raffinose [extracellular space] → H+ [cytosol] + Raffinose [cytosol]

67. D-ribose transport via ABC system, EC 3.6.3.17
   ATP [cytosol] + H2O [cytosol] + D-Ribose [extracellular space] → ADP [cytosol] + H+ [cytosol] + Phosphate [cytosol] + D-Ribose [cytosol]
   Genes: WP_058774199.1 and WP_058782112.1 and WP_074528301.1

68. SKMt2
   H+ [extracellular space] + Shikimate [extracellular space] ⇌ H+ [cytosol] + Shikimate [cytosol]
   Genes: WP_074528516.1

69. Sulfate transport in via proton symport
   H+ [extracellular space] + Sulfate [extracellular space] → H+ [cytosol] + Sulfate [cytosol]
   Genes: WP_058767439.1

70. Sulfur diffusion
   Sulfur [extracellular space] ⇌ Sulfur [cytosol]
   Genes: none (spontaneous)

71. Sulfate transport via ABC system, EC 3.6.3.25
   ATP [cytosol] + H2O [cytosol] + Sulfate [extracellular space] → ADP [cytosol] + H+ [cytosol] + Phosphate [cytosol] + Sulfate [cytosol]
   Genes: WP_058767234.1 and WP_058772020.1 and WP_074527659.1 and WP_074529287.1 and WP_074529563.1

72. Tartrate/succinate antiporter
   Succinate [cytosol] + L-tartrate [extracellular space] ⇌ L-tartrate [cytosol] + Succinate [extracellular space]
   Genes: WP_074528674.1

73. Thymidine transport in via proton symport
   H+ [extracellular space] + Thymidine [extracellular space] → H+ [cytosol] + Thymidine [cytosol]
   Genes: WP_074529165.1

74. Trehalose  transport via ABC system
   ATP [cytosol] + H2O [cytosol] + Trehalose [extracellular space] → ADP [cytosol] + H+ [cytosol] + Phosphate [cytosol] + Trehalose [cytosol]
   Genes: WP_058774199.1 and WP_058782112.1 and WP_074528301.1

75. L tryptophan reversible transport via proton symport
   H+ [extracellular space] + L-Tryptophan [extracellular space] ⇌ H+ [cytosol] + L-Tryptophan [cytosol]
   Genes: WP_074528717.1

76. Thiosulfate transport via ABC system, EC 3.6.3.25
   ATP [cytosol] + H2O [cytosol] + Thiosulfate [extracellular space] → ADP [cytosol] + H+ [cytosol] + Phosphate [cytosol] + Thiosulfate [cytosol]
   Genes: WP_058767234.1 and WP_058772020.1 and WP_074527659.1 and WP_074529563.1

77. L tyrosine reversible transport via proton symport
   H+ [extracellular space] + L-Tyrosine [extracellular space] ⇌ H+ [cytosol] + L-Tyrosine [cytosol]
   Genes: WP_074528717.1

78. L valine reversible transport via proton symport
   H+ [extracellular space] + L-Valine [extracellular space] ⇌ H+ [cytosol] + L-Valine [cytosol]
   Genes: WP_058779221.1

79. Xanthine transport in via proton symport
   H+ [extracellular space] + Xanthine [extracellular space] → H+ [cytosol] + Xanthine [cytosol]
   Genes: WP_074528483.1

80. D-xylose transport via ABC system
   ATP [cytosol] + H2O [cytosol] + D-Xylose [extracellular space] → ADP [cytosol] + H+ [cytosol] + Phosphate [cytosol] + D-Xylose [cytosol]
   Genes: (WP_058761411.1 and WP_058761413.1 and WP_058767195.1) or (WP_058774199.1 and WP_058782112.1 and WP_074528301.1)

81. D-xylose transport in via proton symport
   H+ [extracellular space] + D-Xylose [extracellular space] → H+ [cytosol] + D-Xylose [cytosol]
   Genes: WP_058761609.1

82. Calcium transport inout via proton antiporter
   Calcium [cytosol] + H+ [extracellular space] ⇌ H+ [cytosol] + Calcium [extracellular space]
   Genes: WP_058783267.1

83. Citrate transport in via Ca complex
   Calcium [extracellular space] + Citrate [extracellular space] + H+ [extracellular space] → Calcium [cytosol] + Citrate [cytosol] + H+ [cytosol]
   Genes: WP_058762632.1

84. Copper transport via ABC system, EC 3.6.3.4
   ATP [cytosol] + H2O [cytosol] + Cu2+ [extracellular space] → ADP [cytosol] + Cu2+ [cytosol] + H+ [cytosol] + Phosphate [cytosol]

85. Copper export via ATPase, EC 3.6.3.4
   ATP [cytosol] + Cu2+ [cytosol] + H2O [cytosol] → ADP [cytosol] + H+ [cytosol] + Phosphate [cytosol] + Cu2+ [extracellular space]
   Genes: WP_058783786.1 or WP_074529406.1